AGORA2 Borkfalkia ceftriaxoniphila HDS1380: Exchange/demand reaction
Organism: Borkfalkia ceftriaxoniphila HDS1380
111 reactions and 98 genes.

- ATP + H2O → ADP + H+ + phosphate in the cytosol. Demand for ATP, Cytosolic, no gene assigned. MetaNetX MNXR892.
- → DNA replication in the cytosol. DNA replication, encoded by unknown gene and Candidatus_Borkfalki_ceftriaxoniphila_HDS1380.RAST.CDS.2322 and unknown genes and Candidatus_Borkfalki_ceftriaxoniphila_HDS1380.RAST.CDS.1189 and Candidatus_Borkfalki_ceftriaxoniphila_HDS1380.RAST.CDS.1288 and Candidatus_Borkfalki_ceftriaxoniphila_HDS1380.RAST.CDS.403 and Candidatus_Borkfalki_ceftriaxoniphila_HDS1380.RAST.CDS.1208 and (Candidatus_Borkfalki_ceftriaxoniphila_HDS1380.RAST.CDS.1527 or Candidatus_Borkfalki_ceftriaxoniphila_HDS1380.RAST.CDS.490) and unknown gene and Candidatus_Borkfalki_ceftriaxoniphila_HDS1380.RAST.CDS.2321 and (Candidatus_Borkfalki_ceftriaxoniphila_HDS1380.RAST.CDS.1523 or Candidatus_Borkfalki_ceftriaxoniphila_HDS1380.RAST.CDS.2281) and Candidatus_Borkfalki_ceftriaxoniphila_HDS1380.RAST.CDS.1291 and unknown genes and Candidatus_Borkfalki_ceftriaxoniphila_HDS1380.RAST.CDS.1179 and unknown gene and (Candidatus_Borkfalki_ceftriaxoniphila_HDS1380.RAST.CDS.295 or Candidatus_Borkfalki_ceftriaxoniphila_HDS1380.RAST.CDS.2298 or Candidatus_Borkfalki_ceftriaxoniphila_HDS1380.RAST.CDS.1287) and (Candidatus_Borkfalki_ceftriaxoniphila_HDS1380.RAST.CDS.2280 or Candidatus_Borkfalki_ceftriaxoniphila_HDS1380.RAST.CDS.1522) and Candidatus_Borkfalki_ceftriaxoniphila_HDS1380.RAST.CDS.180 and Candidatus_Borkfalki_ceftriaxoniphila_HDS1380.RAST.CDS.905 and Candidatus_Borkfalki_ceftriaxoniphila_HDS1380.RAST.CDS.78.
- → Protein biosynthesis in the cytosol. Protein biosynthesis, encoded by Candidatus_Borkfalki_ceftriaxoniphila_HDS1380.RAST.CDS.1299 and Candidatus_Borkfalki_ceftriaxoniphila_HDS1380.RAST.CDS.304 and Candidatus_Borkfalki_ceftriaxoniphila_HDS1380.RAST.CDS.594 and unknown gene and Candidatus_Borkfalki_ceftriaxoniphila_HDS1380.RAST.CDS.517 and Candidatus_Borkfalki_ceftriaxoniphila_HDS1380.RAST.CDS.530 and Candidatus_Borkfalki_ceftriaxoniphila_HDS1380.RAST.CDS.931 and Candidatus_Borkfalki_ceftriaxoniphila_HDS1380.RAST.CDS.1424 and Candidatus_Borkfalki_ceftriaxoniphila_HDS1380.RAST.CDS.2259 and Candidatus_Borkfalki_ceftriaxoniphila_HDS1380.RAST.CDS.516 and Candidatus_Borkfalki_ceftriaxoniphila_HDS1380.RAST.CDS.648 and Candidatus_Borkfalki_ceftriaxoniphila_HDS1380.RAST.CDS.1709 and unknown gene and Candidatus_Borkfalki_ceftriaxoniphila_HDS1380.RAST.CDS.2263 and Candidatus_Borkfalki_ceftriaxoniphila_HDS1380.RAST.CDS.518 and Candidatus_Borkfalki_ceftriaxoniphila_HDS1380.RAST.CDS.515 and Candidatus_Borkfalki_ceftriaxoniphila_HDS1380.RAST.CDS.512 and Candidatus_Borkfalki_ceftriaxoniphila_HDS1380.RAST.CDS.511 and Candidatus_Borkfalki_ceftriaxoniphila_HDS1380.RAST.CDS.500 and unknown gene and Candidatus_Borkfalki_ceftriaxoniphila_HDS1380.RAST.CDS.969 and unknown gene and Candidatus_Borkfalki_ceftriaxoniphila_HDS1380.RAST.CDS.1156 and unknown gene and Candidatus_Borkfalki_ceftriaxoniphila_HDS1380.RAST.CDS.1560 and Candidatus_Borkfalki_ceftriaxoniphila_HDS1380.RAST.CDS.610 and Candidatus_Borkfalki_ceftriaxoniphila_HDS1380.RAST.CDS.525 and unknown gene and Candidatus_Borkfalki_ceftriaxoniphila_HDS1380.RAST.CDS.149 and Candidatus_Borkfalki_ceftriaxoniphila_HDS1380.RAST.CDS.1142 and Candidatus_Borkfalki_ceftriaxoniphila_HDS1380.RAST.CDS.2283 and Candidatus_Borkfalki_ceftriaxoniphila_HDS1380.RAST.CDS.1399 and Candidatus_Borkfalki_ceftriaxoniphila_HDS1380.RAST.CDS.1195 and Candidatus_Borkfalki_ceftriaxoniphila_HDS1380.RAST.CDS.1000 and Candidatus_Borkfalki_ceftriaxoniphila_HDS1380.RAST.CDS.496 and Candidatus_Borkfalki_ceftriaxoniphila_HDS1380.RAST.CDS.519 and Candidatus_Borkfalki_ceftriaxoniphila_HDS1380.RAST.CDS.524 and Candidatus_Borkfalki_ceftriaxoniphila_HDS1380.RAST.CDS.932 and Candidatus_Borkfalki_ceftriaxoniphila_HDS1380.RAST.CDS.528 and Candidatus_Borkfalki_ceftriaxoniphila_HDS1380.RAST.CDS.503 and Candidatus_Borkfalki_ceftriaxoniphila_HDS1380.RAST.CDS.531 and Candidatus_Borkfalki_ceftriaxoniphila_HDS1380.RAST.CDS.522 and Candidatus_Borkfalki_ceftriaxoniphila_HDS1380.RAST.CDS.1146 and Candidatus_Borkfalki_ceftriaxoniphila_HDS1380.RAST.CDS.593 and Candidatus_Borkfalki_ceftriaxoniphila_HDS1380.RAST.CDS.1543 and Candidatus_Borkfalki_ceftriaxoniphila_HDS1380.RAST.CDS.1186 and unknown gene and Candidatus_Borkfalki_ceftriaxoniphila_HDS1380.RAST.CDS.91 and Candidatus_Borkfalki_ceftriaxoniphila_HDS1380.RAST.CDS.2148 and Candidatus_Borkfalki_ceftriaxoniphila_HDS1380.RAST.CDS.513 and Candidatus_Borkfalki_ceftriaxoniphila_HDS1380.RAST.CDS.235 and Candidatus_Borkfalki_ceftriaxoniphila_HDS1380.RAST.CDS.195 and Candidatus_Borkfalki_ceftriaxoniphila_HDS1380.RAST.CDS.2265 and Candidatus_Borkfalki_ceftriaxoniphila_HDS1380.RAST.CDS.521 and Candidatus_Borkfalki_ceftriaxoniphila_HDS1380.RAST.CDS.504 and Candidatus_Borkfalki_ceftriaxoniphila_HDS1380.RAST.CDS.1293 and Candidatus_Borkfalki_ceftriaxoniphila_HDS1380.RAST.CDS.1148 and Candidatus_Borkfalki_ceftriaxoniphila_HDS1380.RAST.CDS.523 and Candidatus_Borkfalki_ceftriaxoniphila_HDS1380.RAST.CDS.148 and unknown gene and Candidatus_Borkfalki_ceftriaxoniphila_HDS1380.RAST.CDS.502 and Candidatus_Borkfalki_ceftriaxoniphila_HDS1380.RAST.CDS.1506 and Candidatus_Borkfalki_ceftriaxoniphila_HDS1380.RAST.CDS.514 and Candidatus_Borkfalki_ceftriaxoniphila_HDS1380.RAST.CDS.1890 and Candidatus_Borkfalki_ceftriaxoniphila_HDS1380.RAST.CDS.999 and Candidatus_Borkfalki_ceftriaxoniphila_HDS1380.RAST.CDS.527 and Candidatus_Borkfalki_ceftriaxoniphila_HDS1380.RAST.CDS.1507 and Candidatus_Borkfalki_ceftriaxoniphila_HDS1380.RAST.CDS.491 and Candidatus_Borkfalki_ceftriaxoniphila_HDS1380.RAST.CDS.505 and Candidatus_Borkfalki_ceftriaxoniphila_HDS1380.RAST.CDS.1203 and Candidatus_Borkfalki_ceftriaxoniphila_HDS1380.RAST.CDS.1285 and Candidatus_Borkfalki_ceftriaxoniphila_HDS1380.RAST.CDS.2266 and Candidatus_Borkfalki_ceftriaxoniphila_HDS1380.RAST.CDS.1147 and Candidatus_Borkfalki_ceftriaxoniphila_HDS1380.RAST.CDS.2008 and Candidatus_Borkfalki_ceftriaxoniphila_HDS1380.RAST.CDS.529 and Candidatus_Borkfalki_ceftriaxoniphila_HDS1380.RAST.CDS.526 and Candidatus_Borkfalki_ceftriaxoniphila_HDS1380.RAST.CDS.520.
- → RNA transcription in the cytosol. RNA transcription, encoded by unknown gene and Candidatus_Borkfalki_ceftriaxoniphila_HDS1380.RAST.CDS.2108 and unknown genes and Candidatus_Borkfalki_ceftriaxoniphila_HDS1380.RAST.CDS.1188 and Candidatus_Borkfalki_ceftriaxoniphila_HDS1380.RAST.CDS.968 and Candidatus_Borkfalki_ceftriaxoniphila_HDS1380.RAST.CDS.1498 and Candidatus_Borkfalki_ceftriaxoniphila_HDS1380.RAST.CDS.501 and Candidatus_Borkfalki_ceftriaxoniphila_HDS1380.RAST.CDS.179 and Candidatus_Borkfalki_ceftriaxoniphila_HDS1380.RAST.CDS.1198 and Candidatus_Borkfalki_ceftriaxoniphila_HDS1380.RAST.CDS.485 and unknown gene and Candidatus_Borkfalki_ceftriaxoniphila_HDS1380.RAST.CDS.1499.
Boundary reactions, cytosol, leaves the system: 4-Hydroxy-benzyl alcohol; 5-deoxyribose.
Boundary reactions, cytosol, both ways: 4,5-dihydroxy-2,3-pentanedione; Produced biomass; Peptidoglycan polymer (n-1 subunits).
Boundary reactions, extracellular space, both ways: 1,2-Diacyl-sn-glycerol (dioctadecanoyl, n-C18:0); (S)-propane-1,2-diol; meso-2,6-Diaminoheptanedioate; 4-hydroxybenzoate; Acetate; Acetaldehyde; N-acetyl-D-glucosamine; Adenosylcobalamin; L-alanine; L-alanyl-L-aspartate; L-alanyl-L-glutamine; L-alanyl-L-glutamate; L-alanylglycine; L-alanyl-L-histidine; L-alanyl-L-leucine; L-alanyl-L-threonine; L-arabinose; L-aspartate; Biotin; calcium(2+); Cob(I)alamin; Cob(II)alamin; Cadmium; cellobiose; L-cysteinylglycine; Chloride; Carbon dioxide; Co2+; chromate; Cu2+; L-cysteine; 2-deoxy-D-ribose; Ethanol; Fe2+; Fe3+; Folate; Formate; L-fucose; D-glucose; L-glutamine; Glycyl-L-asparagine; Glycyl-L-aspartate; Glycerol 3-phosphate; Gly-Cys; Glycyl-L-glutamine; Glycyl-L-glutamate; Glycylleucine; Glycyl-L-methionine; Glycylphenylalanine; Glycylproline; Glycyl-L-tyrosine; Oxidized glutathione; proton; Water; Hydrogen sulfide; Hg2+; Hypoxanthine; L-isoleucine; potassium; L-lactate; L-leucine; Maltose; Maltohexaose; maltotriose; D-Mannose; mannotriose (beta-1,4); Melibiose; L-methionyl-L-alanine; magnesium; Mn2+; Menaquinone 7; Sodium; Ammonium; Nitrite; O2; octadecanoate (n-C18:0); Lead; L-phenylalanine; Protoheme; hydrogenphosphate; (R)-Pantothenate; Propionate; L-proline; Putrescine; Raffinose; D-ribose; Riboflavin; L-Rhamnose; Siroheme; sulfate; Spermidine; Stachyose; Succinate; Sucrose; Thiamin; L-threonine; Trehalose; L-tryptophan; L-tyrosine; uracil; aldehydo-D-xylose; Zinc.

Genes: Candidatus_Borkfalki_ceftriaxoniphila_HDS1380.RAST.CDS.2322, Candidatus_Borkfalki_ceftriaxoniphila_HDS1380.RAST.CDS.1189, Candidatus_Borkfalki_ceftriaxoniphila_HDS1380.RAST.CDS.1288, Candidatus_Borkfalki_ceftriaxoniphila_HDS1380.RAST.CDS.403, Candidatus_Borkfalki_ceftriaxoniphila_HDS1380.RAST.CDS.1208, Candidatus_Borkfalki_ceftriaxoniphila_HDS1380.RAST.CDS.1527, Candidatus_Borkfalki_ceftriaxoniphila_HDS1380.RAST.CDS.490, Candidatus_Borkfalki_ceftriaxoniphila_HDS1380.RAST.CDS.2321, Candidatus_Borkfalki_ceftriaxoniphila_HDS1380.RAST.CDS.1523, Candidatus_Borkfalki_ceftriaxoniphila_HDS1380.RAST.CDS.2281, Candidatus_Borkfalki_ceftriaxoniphila_HDS1380.RAST.CDS.1291, Candidatus_Borkfalki_ceftriaxoniphila_HDS1380.RAST.CDS.1179, Candidatus_Borkfalki_ceftriaxoniphila_HDS1380.RAST.CDS.295, Candidatus_Borkfalki_ceftriaxoniphila_HDS1380.RAST.CDS.2298, Candidatus_Borkfalki_ceftriaxoniphila_HDS1380.RAST.CDS.1287, Candidatus_Borkfalki_ceftriaxoniphila_HDS1380.RAST.CDS.2280, Candidatus_Borkfalki_ceftriaxoniphila_HDS1380.RAST.CDS.1522, Candidatus_Borkfalki_ceftriaxoniphila_HDS1380.RAST.CDS.180, Candidatus_Borkfalki_ceftriaxoniphila_HDS1380.RAST.CDS.905, Candidatus_Borkfalki_ceftriaxoniphila_HDS1380.RAST.CDS.78, Candidatus_Borkfalki_ceftriaxoniphila_HDS1380.RAST.CDS.1299, Candidatus_Borkfalki_ceftriaxoniphila_HDS1380.RAST.CDS.304, Candidatus_Borkfalki_ceftriaxoniphila_HDS1380.RAST.CDS.594, Candidatus_Borkfalki_ceftriaxoniphila_HDS1380.RAST.CDS.517, Candidatus_Borkfalki_ceftriaxoniphila_HDS1380.RAST.CDS.530, Candidatus_Borkfalki_ceftriaxoniphila_HDS1380.RAST.CDS.931, Candidatus_Borkfalki_ceftriaxoniphila_HDS1380.RAST.CDS.1424, Candidatus_Borkfalki_ceftriaxoniphila_HDS1380.RAST.CDS.2259, Candidatus_Borkfalki_ceftriaxoniphila_HDS1380.RAST.CDS.516, Candidatus_Borkfalki_ceftriaxoniphila_HDS1380.RAST.CDS.648, Candidatus_Borkfalki_ceftriaxoniphila_HDS1380.RAST.CDS.1709, Candidatus_Borkfalki_ceftriaxoniphila_HDS1380.RAST.CDS.2263, Candidatus_Borkfalki_ceftriaxoniphila_HDS1380.RAST.CDS.518, Candidatus_Borkfalki_ceftriaxoniphila_HDS1380.RAST.CDS.515, Candidatus_Borkfalki_ceftriaxoniphila_HDS1380.RAST.CDS.512, Candidatus_Borkfalki_ceftriaxoniphila_HDS1380.RAST.CDS.511, Candidatus_Borkfalki_ceftriaxoniphila_HDS1380.RAST.CDS.500, Candidatus_Borkfalki_ceftriaxoniphila_HDS1380.RAST.CDS.969, Candidatus_Borkfalki_ceftriaxoniphila_HDS1380.RAST.CDS.1156, Candidatus_Borkfalki_ceftriaxoniphila_HDS1380.RAST.CDS.1560, Candidatus_Borkfalki_ceftriaxoniphila_HDS1380.RAST.CDS.610, Candidatus_Borkfalki_ceftriaxoniphila_HDS1380.RAST.CDS.525, Candidatus_Borkfalki_ceftriaxoniphila_HDS1380.RAST.CDS.149, Candidatus_Borkfalki_ceftriaxoniphila_HDS1380.RAST.CDS.1142, Candidatus_Borkfalki_ceftriaxoniphila_HDS1380.RAST.CDS.2283, Candidatus_Borkfalki_ceftriaxoniphila_HDS1380.RAST.CDS.1399, Candidatus_Borkfalki_ceftriaxoniphila_HDS1380.RAST.CDS.1195, Candidatus_Borkfalki_ceftriaxoniphila_HDS1380.RAST.CDS.1000, Candidatus_Borkfalki_ceftriaxoniphila_HDS1380.RAST.CDS.496, Candidatus_Borkfalki_ceftriaxoniphila_HDS1380.RAST.CDS.519, Candidatus_Borkfalki_ceftriaxoniphila_HDS1380.RAST.CDS.524, Candidatus_Borkfalki_ceftriaxoniphila_HDS1380.RAST.CDS.932, Candidatus_Borkfalki_ceftriaxoniphila_HDS1380.RAST.CDS.528, Candidatus_Borkfalki_ceftriaxoniphila_HDS1380.RAST.CDS.503, Candidatus_Borkfalki_ceftriaxoniphila_HDS1380.RAST.CDS.531, Candidatus_Borkfalki_ceftriaxoniphila_HDS1380.RAST.CDS.522, Candidatus_Borkfalki_ceftriaxoniphila_HDS1380.RAST.CDS.1146, Candidatus_Borkfalki_ceftriaxoniphila_HDS1380.RAST.CDS.593, Candidatus_Borkfalki_ceftriaxoniphila_HDS1380.RAST.CDS.1543, Candidatus_Borkfalki_ceftriaxoniphila_HDS1380.RAST.CDS.1186, Candidatus_Borkfalki_ceftriaxoniphila_HDS1380.RAST.CDS.91, Candidatus_Borkfalki_ceftriaxoniphila_HDS1380.RAST.CDS.2148, Candidatus_Borkfalki_ceftriaxoniphila_HDS1380.RAST.CDS.513, Candidatus_Borkfalki_ceftriaxoniphila_HDS1380.RAST.CDS.235, Candidatus_Borkfalki_ceftriaxoniphila_HDS1380.RAST.CDS.195, Candidatus_Borkfalki_ceftriaxoniphila_HDS1380.RAST.CDS.2265, Candidatus_Borkfalki_ceftriaxoniphila_HDS1380.RAST.CDS.521, Candidatus_Borkfalki_ceftriaxoniphila_HDS1380.RAST.CDS.504, Candidatus_Borkfalki_ceftriaxoniphila_HDS1380.RAST.CDS.1293, Candidatus_Borkfalki_ceftriaxoniphila_HDS1380.RAST.CDS.1148, Candidatus_Borkfalki_ceftriaxoniphila_HDS1380.RAST.CDS.523, Candidatus_Borkfalki_ceftriaxoniphila_HDS1380.RAST.CDS.148, Candidatus_Borkfalki_ceftriaxoniphila_HDS1380.RAST.CDS.502, Candidatus_Borkfalki_ceftriaxoniphila_HDS1380.RAST.CDS.1506, Candidatus_Borkfalki_ceftriaxoniphila_HDS1380.RAST.CDS.514, Candidatus_Borkfalki_ceftriaxoniphila_HDS1380.RAST.CDS.1890, Candidatus_Borkfalki_ceftriaxoniphila_HDS1380.RAST.CDS.999, Candidatus_Borkfalki_ceftriaxoniphila_HDS1380.RAST.CDS.527, Candidatus_Borkfalki_ceftriaxoniphila_HDS1380.RAST.CDS.1507, Candidatus_Borkfalki_ceftriaxoniphila_HDS1380.RAST.CDS.491, Candidatus_Borkfalki_ceftriaxoniphila_HDS1380.RAST.CDS.505, Candidatus_Borkfalki_ceftriaxoniphila_HDS1380.RAST.CDS.1203, Candidatus_Borkfalki_ceftriaxoniphila_HDS1380.RAST.CDS.1285, Candidatus_Borkfalki_ceftriaxoniphila_HDS1380.RAST.CDS.2266, Candidatus_Borkfalki_ceftriaxoniphila_HDS1380.RAST.CDS.1147, Candidatus_Borkfalki_ceftriaxoniphila_HDS1380.RAST.CDS.2008, Candidatus_Borkfalki_ceftriaxoniphila_HDS1380.RAST.CDS.529, Candidatus_Borkfalki_ceftriaxoniphila_HDS1380.RAST.CDS.526, Candidatus_Borkfalki_ceftriaxoniphila_HDS1380.RAST.CDS.520, Candidatus_Borkfalki_ceftriaxoniphila_HDS1380.RAST.CDS.2108, Candidatus_Borkfalki_ceftriaxoniphila_HDS1380.RAST.CDS.1188, Candidatus_Borkfalki_ceftriaxoniphila_HDS1380.RAST.CDS.968, Candidatus_Borkfalki_ceftriaxoniphila_HDS1380.RAST.CDS.1498, Candidatus_Borkfalki_ceftriaxoniphila_HDS1380.RAST.CDS.501, Candidatus_Borkfalki_ceftriaxoniphila_HDS1380.RAST.CDS.179, Candidatus_Borkfalki_ceftriaxoniphila_HDS1380.RAST.CDS.1198, Candidatus_Borkfalki_ceftriaxoniphila_HDS1380.RAST.CDS.485, Candidatus_Borkfalki_ceftriaxoniphila_HDS1380.RAST.CDS.1499